# Bacteroides eggerthii CL11T00C20

Carbohydrate-active enzymes of this genome, by CAZy family (locus or protein name [GenBank protein]).
Taxonomy ID: 28111
Lineage: cellular organisms; Bacteria; Pseudomonadati; FCB group; Bacteroidota/Chlorobiota group; Bacteroidota; Bacteroidia; Bacteroidales; Bacteroidaceae; Bacteroides
Glycoside Hydrolases (GH) in 169 proteins; GlycosylTransferases (GT) in 108 proteins; Polysaccharide Lyases (PL) in 23 proteins; Carbohydrate Esterases (CE) in 24 proteins; Carbohydrate-Binding Modules (CBM) in 28 proteins

GH2
  INE88_03310 [QUT46481.1]
  INE88_02148 [QUT45327.1]
  INE88_02155 (Lacz_1) [QUT45334.1]
  INE88_02774 [QUT45950.1]
  INE88_03899 (Lacz_2) [QUT47051.1]
  INE88_02156 [QUT45335.1]
  INE88_01322 (fragment) [QUT44523.1]
  INE88_03309 [QUT46480.1]
  INE88_03084 [QUT46256.1]
  INE88_01794 [QUT44989.1]
  INE88_01459 [QUT44658.1]
GH2+CBMnc
  INE88_01802 [QUT44997.1]
GH2+CBMnc+GH2
  INE88_01421 [QUT44620.1]
GH2+GH43
  INE88_01458 [QUT44657.1]
GH3
  INE88_03317 [QUT46488.1]
  INE88_01435 (Xyl3a_2) [QUT44634.1]
  INE88_01345 (Xyl3a_1) [QUT44546.1]
  INE88_00662 [QUT43879.1]
  INE88_03316 [QUT46487.1]
  INE88_01350 [QUT44551.1]
  INE88_03320 (Xyl3a_4) [QUT46491.1]
  INE88_01576 [QUT44772.1]
  INE88_01465 [QUT44664.1]
  INE88_02115 (Xyl3a_3) [QUT45300.1]
  INE88_01448 [QUT44647.1]
GH5
  INE88_02916 [QUT46090.1]
GH10
  INE88_00667 (XynA) [QUT43884.1]
  INE88_02949 (XylI) [QUT46123.1]
GH10+CBM4+GH10
  INE88_02915 [QUT46089.1]
GH10+CBM48+CEnc
  INE88_03397 [QUT46563.1]
GH13
  INE88_02613 [QUT45789.1]
  INE88_03140 [QUT46311.1]
  INE88_00621 (PulA) [QUT43839.1]
  INE88_03699 (TvaII) [QUT46856.1]
  INE88_02616 [QUT45792.1]
GH13+CBM58+GH13
  INE88_00646 (SusG) [QUT43863.1]
GH20
  INE88_01454 [QUT44653.1]
  INE88_00897 (ChB) [QUT44108.1]
  INE88_03058 [QUT46231.1]
GH23
  INE88_00564 (Mltf_1) [QUT43782.1]
  INE88_03034 [QUT46207.1]
GH23+CBM50
  INE88_02537 [QUT45714.1]
GH24
  INE88_04026 [QUT47178.1]
  INE88_00782 [QUT43993.1]
  INE88_04278 [QUT47425.1]
  INE88_02658 [QUT45834.1]
GH25
  INE88_00290 (fragment) [QUT43508.1]
GH27
  INE88_01329 (ImD) [QUT44530.1]
GH28
  INE88_03057 [QUT46230.1]
  INE88_01441 [QUT44640.1]
  INE88_01440 [QUT44639.1]
  INE88_02147 [QUT45326.1]
  INE88_02603 (PehX) [QUT45779.1]
  INE88_02173 [QUT45352.1]
  INE88_01467 [QUT44666.1]
GH29
  INE88_01100 [QUT44310.1]
  INE88_03339 [QUT46508.1]
  INE88_01001 [QUT44211.1]
  INE88_02132 [QUT45312.1]
GH31
  INE88_01330 [QUT44531.1]
  INE88_02922 [QUT46096.1]
  INE88_03304 [QUT46475.1]
  INE88_00955 [QUT44166.1]
  INE88_00058 [QUT43280.1]
  INE88_01420 [QUT44619.1]
GH35
  INE88_01457 [QUT44656.1]
  INE88_01452 [QUT44651.1]
  INE88_02947 [QUT46121.1]
GH38
  INE88_01436 [QUT44635.1]
GH43
  INE88_02145 [QUT45324.1]
  INE88_00630 [QUT43847.1]
  INE88_01182 [QUT44391.1]
  INE88_03186 [QUT46357.1]
  INE88_03193 (Xsa_2) [QUT46364.1]
  INE88_01805 [QUT45000.1]
  INE88_03191 [QUT46362.1]
  INE88_02944 (Xsa_1) [QUT46118.1]
  INE88_01569 [QUT44766.1]
  INE88_03318 (Xsa_3) [QUT46489.1]
  INE88_01557 (Xynd_4) [QUT44754.1]
GH43+CBM6
  INE88_00632 (Xynd_2) [QUT43849.1]
  INE88_03396 (Xynd_5) [QUT46562.1]
  INE88_01556 [QUT44753.1]
  INE88_00631 (Xynd_1) [QUT43848.1]
  INE88_00954 (Xynd_3) [QUT44165.1]
GH43+CBM91
  INE88_02601 [QUT45777.1]
  INE88_01868 [QUT45062.1]
  INE88_02909 [QUT46083.1]
  INE88_02921 [QUT46095.1]
  INE88_00633 [QUT43850.1]
  INE88_01438 [QUT44637.1]
  INE88_03025 [QUT46199.1]
GH50
  INE88_01800 [QUT44995.1]
GH51
  INE88_01450 (AbfA) [QUT44649.1]
  INE88_03192 [QUT46363.1]
  INE88_03178 (Abf2) [QUT46349.1]
GH57
  INE88_02890 [QUT46064.1]
GH65
  INE88_00653 (MalP) [QUT43870.1]
GH67
  INE88_02943 [QUT46117.1]
  INE88_02950 [QUT46124.1]
GH73
  INE88_02473 [QUT45651.1]
  INE88_00108 [QUT43330.1]
  INE88_02693 [QUT45869.1]
GH73+CBM50
  INE88_04163 [QUT47310.1]
GH78
  INE88_02146 [QUT45325.1]
  INE88_02143 [QUT45322.1]
GH78+GH33
  INE88_02170 [QUT45349.1]
GH88
  INE88_01065 [QUT44275.1]
  INE88_02134 [QUT45314.1]
  INE88_01693 [QUT44888.1]
  INE88_01081 [QUT44291.1]
  INE88_01244 [QUT44453.1]
GH88+GH154
  INE88_01803 [QUT44998.1]
GH92
  INE88_03319 [QUT46490.1]
  INE88_00605 [QUT43823.1]
  INE88_03315 [QUT46486.1]
GH95
  INE88_01064 [QUT44274.1]
  INE88_02168 [QUT45347.1]
GH97
  INE88_01331 (Susb_1) [QUT44532.1]
  INE88_00956 [QUT44167.1]
  INE88_01162 [QUT44371.1]
  INE88_02924 [QUT46098.1]
  INE88_03131 (Susb_2) [QUT46302.1]
GH105
  INE88_02153 (Yter_1) [QUT45332.1]
  INE88_01809 [QUT45004.1]
  INE88_02592 (Yter_2) [QUT45768.1]
GH106
  INE88_01442 [QUT44641.1]
  INE88_02157 [QUT45336.1]
  INE88_01443 [QUT44642.1]
GH109
  INE88_01250 [QUT44459.1]
GH115
  INE88_02927 [QUT46101.1]
  INE88_01096 [QUT44306.1]
  INE88_02951 [QUT46125.1]
GH120
  INE88_01320 [QUT44521.1]
GH127
  INE88_02171 (Hypba1_2) [QUT45350.1]
  INE88_01437 (Hypba1_1) [QUT44636.1]
GH130
  INE88_01587 [QUT44783.1]
GH133
  INE88_02888 [QUT46062.1]
GH136
  INE88_01453 [QUT44652.1]
  INE88_01455 [QUT44654.1]
GH137+GH2+CBM57+CBM97
  INE88_02160 [QUT45339.1]
GH138
  INE88_02161 [QUT45340.1]
GH139
  INE88_02159 (fragment) [QUT45338.1]
GH140
  INE88_02169 [QUT45348.1]
GH141
  INE88_02172 [QUT45351.1]
GH143+GH142
  INE88_02144 [QUT45323.1]
GH144
  INE88_01578 [QUT44774.1]
GH146
  INE88_03179 [QUT46350.1]
GH154
  INE88_01808 [QUT45003.1]
  INE88_01807 [QUT45002.1]
GH165
  INE88_03333 [QUT46502.1]
  INE88_03334 [QUT46503.1]
  INE88_03336 [QUT46505.1]
GH171
  INE88_01539 [QUT44736.1]
  INE88_01547 [QUT44744.1]
GH195
  INE88_03312 [QUT46483.1]
GHnc
  INE88_03551 [QUT46716.1]
  INE88_01801 (fragment) [QUT44996.1]
GT2
  INE88_04310 (fragment) [QUT47457.1]
  INE88_01214 (Tuag_1) [QUT44423.1]
  INE88_03366 [QUT46535.1]
  INE88_02808 (WbbD) [QUT45984.1]
  INE88_01677 [QUT44872.1]
  INE88_02875 [QUT46049.1]
  INE88_01135 [QUT44344.1]
  INE88_02362 [QUT45540.1]
  INE88_04336 [QUT47483.1]
  INE88_04315 [QUT47462.1]
  INE88_01227 [QUT44436.1]
  INE88_01917 [QUT45110.1]
  INE88_01663 [QUT44858.1]
  INE88_04131 [QUT47278.1]
  INE88_04339 [QUT47486.1]
  INE88_00143 (EpsE) (fragment) [QUT43365.1]
  INE88_02369 [QUT45547.1]
  INE88_01508 [QUT44705.1]
  INE88_04132 [QUT47279.1]
  INE88_00503 (Ppm1) [QUT43721.1]
  INE88_02880 (Tuag_2) [QUT46054.1]
  INE88_02806 [QUT45982.1]
  INE88_01666 [QUT44861.1]
  INE88_03125 (RgtE) [QUT46297.1]
  INE88_04207 [QUT47354.1]
  INE88_02364 [QUT45542.1]
  INE88_01149 (WbbL) [QUT44358.1]
  INE88_04127 [QUT47274.1]
  INE88_03495 [QUT46660.1]
  INE88_03957 [QUT47109.1]
  INE88_03369 [QUT46538.1]
  INE88_01543 [QUT44740.1]
GT3
  INE88_04093 [QUT47245.1]
GT4
  INE88_03209 [QUT46380.1]
  INE88_00274 [QUT43492.1]
  INE88_03372 [QUT46541.1]
  INE88_04214 [QUT47361.1]
  INE88_01664 [QUT44859.1]
  INE88_04124 [QUT47271.1]
  INE88_03505 (fragment) [QUT46670.1]
  INE88_03364 [QUT46533.1]
  INE88_04340 [QUT47487.1]
  INE88_00330 [QUT43548.1]
  INE88_04217 [QUT47364.1]
  INE88_04225 [QUT47372.1]
  INE88_00273 [QUT43491.1]
  INE88_01918 [QUT45111.1]
  INE88_03504 (fragment) [QUT46669.1]
  INE88_00268 (Pgla_1) [QUT43486.1]
  INE88_04216 [QUT47363.1]
  INE88_03362 [QUT46531.1]
  INE88_04338 (PimB) [QUT47485.1]
  INE88_01226 [QUT44435.1]
  INE88_04219 [QUT47366.1]
  INE88_04212 [QUT47359.1]
  INE88_03503 [QUT46668.1]
  INE88_04334 (Pgla_2) [QUT47481.1]
  INE88_02805 [QUT45981.1]
  INE88_03212 [QUT46383.1]
  INE88_03506 [QUT46671.1]
  INE88_04314 [QUT47461.1]
  INE88_03363 [QUT46532.1]
  INE88_03954 [QUT47106.1]
  INE88_02889 [QUT46063.1]
GT5
  INE88_02892 (fragment) [QUT46066.1]
GT8
  INE88_03959 (Gspa_3) [QUT47111.1]
  INE88_01673 (Gspa_2) [QUT44868.1]
  INE88_01671 (fragment) [QUT44866.1]
  INE88_01667 (Gspa_1) (fragment) [QUT44862.1]
GT11
  INE88_01675 (WbnK) [QUT44870.1]
GT14
  INE88_01662 [QUT44857.1]
GT19
  INE88_02544 (LpxB) [QUT45721.1]
GT26
  INE88_03357 (Taga_1) [QUT46526.1]
  INE88_00326 (WecG) [QUT43544.1]
  INE88_02359 (WfeD) (fragment) [QUT45537.1]
  INE88_04044 (Taga_2) [QUT47196.1]
GT28
  INE88_01616 (MurG) [QUT44812.1]
GT30
  INE88_02037 (WaaA) [QUT45226.1]
GT32
  INE88_02363 [QUT45541.1]
  INE88_03501 [QUT46666.1]
  INE88_03958 [QUT47110.1]
  INE88_01218 [QUT44427.1]
GT35
  INE88_01039 (Glgp_1) [QUT44249.1]
  INE88_04092 (Glgp_2) [QUT47244.1]
GT51
  INE88_03683 (MrcA) [QUT46841.1]
  INE88_03420 (MtgA) [QUT46586.1]
GT119
  INE88_02194 [QUT45373.1]
  INE88_01615 [QUT44811.1]
GT122
  INE88_04316 [QUT47463.1]
  INE88_01217 [QUT44426.1]
  INE88_02877 [QUT46051.1]
  INE88_03956 [QUT47108.1]
  INE88_00275 [QUT43493.1]
GT125
  INE88_02360 [QUT45538.1]
GTnc
  INE88_02878 [QUT46052.1]
  INE88_03451 [QUT46616.1]
  INE88_04149 [QUT47296.1]
  INE88_00280 [QUT43498.1]
  INE88_01216 [QUT44425.1]
  INE88_04125 [QUT47272.1]
  INE88_01923 [QUT45116.1]
  INE88_03955 [QUT47107.1]
  INE88_04046 [QUT47198.1]
  INE88_04123 [QUT47270.1]
  INE88_03371 [QUT46540.1]
  INE88_04058 (PseG) [QUT47210.1]
  INE88_01676 [QUT44871.1]
  INE88_04213 [QUT47360.1]
PL1
  INE88_02166 [QUT45345.1]
  INE88_02150 [QUT45329.1]
PL6
  INE88_01843 [QUT45037.1]
PL8
  INE88_01708 [QUT44903.1]
  INE88_01710 (ChonabC) [QUT44905.1]
PL10
  INE88_02311 [QUT45489.1]
PL12
  INE88_01245 (Hepc_2) [QUT44454.1]
  INE88_01080 (Hepc_1) [QUT44290.1]
PL13
  INE88_00676 (fragment) [QUT43893.1]
  heparin lyase (BeHepI;INE88_01239) [QUT44448.1]
PL15
  INE88_00996 [QUT44206.1]
  INE88_01069 [QUT44279.1]
  INE88_02139 [QUT45319.1]
  INE88_01492 [QUT44689.1]
  INE88_00993 [QUT44203.1]
  INE88_01063 [QUT44273.1]
PL17
  INE88_03314 [QUT46485.1]
  INE88_01839 [QUT45033.1]
PL21
  INE88_00172 (Hepb_1) [QUT43394.1]
  INE88_01975 (Hepb_2) [QUT45167.1]
PL35+GH105
  INE88_03075 (fragment) [QUT46248.1]
PL37
  INE88_01087 [QUT44297.1]
PLnc
  INE88_03211 [QUT46382.1]
CE4
  INE88_01822 (PgdA) [QUT45016.1]
CE6+GH51
  INE88_03266 (fragment) [QUT46437.1]
CE6+GH95
  INE88_02926 [QUT46100.1]
CE8
  INE88_02593 (PemA) [QUT45769.1]
CE9
  INE88_00302 (Naga_1) [QUT43520.1]
  INE88_03423 (Naga_2) [QUT46589.1]
CE11
  INE88_02748 [QUT45924.1]
CE12+CE8
  INE88_02595 [QUT45771.1]
CE15+GH8
  INE88_02925 [QUT46099.1]
CE19
  INE88_02174 [QUT45353.1]
CE20
  INE88_02158 [QUT45337.1]
  INE88_01886 [QUT45080.1]
  INE88_01466 [QUT44665.1]
  INE88_01842 [QUT45036.1]
  INE88_02946 [QUT46120.1]
  INE88_00604 [QUT43822.1]
  INE88_03313 [QUT46484.1]
  INE88_03301 [QUT46472.1]
  INE88_02948 [QUT46122.1]
  INE88_01456 [QUT44655.1]
CE20+CEnc
  INE88_01795 [QUT44990.1]
CBM20+CBM20+GH77
  INE88_01142 [QUT44351.1]
CBM48+GH13
  INE88_03695 (GlgB) [QUT46852.1]
CBM50
  INE88_03863 [QUT47016.1]
  INE88_01198 [QUT44407.1]
CBM50+CBM50+CBM50
  INE88_03639 [QUT46797.1]
CBMnc+CBMnc+CBM96
  INE88_01796 [QUT44991.1]